One subsystem of Gut microbiome atlas model msp_0822, a genome-scale metabolic model of unclassified Oscillospiraceae (metagenomic species pangenome msp_0822): 21 reactions.
The model file names no subsystems; reactions are grouped by the subsystem or pathway that their identifiers have in BiGG, VMH, KEGG or MetaCyc, so a group may be only a fragment of its pathway.

1. S-Adenosyl-L-homocysteine homocysteinylribohydrolase, EC 3.2.2.9
   H2O + S-Adenosyl-homocysteine <-> Adenine + S-Ribosylhomocysteine  (cytosol)

2. Methylthioadenosine methylthioribohydrolase, EC 3.2.2.16, 3.2.2.9
   H2O + 5-Methylthioadenosine <-> Adenine + 5-Methylthio-D-ribose  (cytosol)

3. serine O-acetyltransferase, EC 2.3.1.30
   Acetyl-CoA + L-Serine -> CoA + O-Acetyl-L-serine  (cytosol)

4. O3-Acetyl-L-serine acetate-lyase (adding hydrogen sulfide), EC 2.5.1.47, 2.5.1.65, 4.2.99.8
   H2S + O-Acetyl-L-serine -> Acetate + H+ + L-Cysteine  (cytosol)

5. O-Acetyl-L-homoserine succinate-lyase (adding cysteine), EC 2.5.1.49, 4.2.99.9
   L-Cysteine + O-Acetyl-L-homoserine <-> Acetate + Cystathionine  (cytosol)

6. L-Cysteine L-homocysteine-lyase (deaminating), EC 4.1.99.1, 4.4.1.1, 4.4.1.8
   H2O + L-Cysteine -> NH3 + Pyruvate + H2S  (cytosol)

7. L-Cystine Lysteine-lyase (deaminating), EC 4.4.1.1, 4.4.1.8
   H2O + L-Cystine <-> NH3 + Pyruvate + Thiocysteine  (cytosol)

8. O-Acetyl-L-homoserine acetate-lyase (adding methanethiol), EC 2.5.1.49, 4.2.99.8, 4.2.99.10
   H2S + O-Acetyl-L-homoserine -> Acetate + H+ + Homocysteine  (cytosol)

9. 5-Methyltetrahydrofolate:L-homocysteine S-methyltransferase, EC 2.1.1.13, 2.1.1.14
   5-Methyltetrahydrofolate + Homocysteine -> L-Methionine + Tetrahydrofolate  (cytosol)

10. ATP:L-methione S-adenosyltransferase, EC 2.5.1.6
   H2O + ATP + L-Methionine <-> Phosphate + PPi + S-Adenosyl-L-methionine  (cytosol)

11. S-Adenosyl-L-methionine methylthioadenosine-lyase, EC 4.4.1.14
   S-Adenosyl-L-methionine -> H+ + 5-Methylthioadenosine + 1-Aminocyclopropane-1-carboxylate  (cytosol)

12. L-Methionine methanethiol-lyase (deaminating), EC 4.4.1.11
   H2O + L-Methionine <-> NH3 + 2-Oxobutyrate + MTTL  (cytosol)

13. 5-Methyltetrahydropteroyltri-L-glutamate:L-homocysteine, EC 2.1.1.14
   5-Methyltetrahydropteroyltri-L-glutamate + Homocysteine -> L-Methionine + Tetrahydropteroyltri-L-glutamate  (cytosol)

14. O-Succinyl-L-homoserine succinate-lyase (adding cysteine), EC 2.5.1.48, 4.2.99.9, 2.5.1.-
   H2S + O-Succinyl-L-homoserine -> Succinate + H+ + Homocysteine  (cytosol)

15. L-Cysteine:2-oxoglutarate aminotransferase, EC 2.6.1.3, 2.6.1.1
   2-Oxoglutarate + L-Cysteine <-> L-Glutamate + Mercaptopyruvate  (cytosol)

16. L-Cysteate:2-oxoglutarate aminotransferase, EC 2.6.1.1
   2-Oxoglutarate + L-Cysteate <-> L-Glutamate + 3-Sulfopyruvate  (cytosol)

17. 3-Sulfino-L-alanine:2-oxoglutarate aminotransferase, EC 2.6.1.1
   L-Glutamate + 3-Sulfinopyruvate -> 2-Oxoglutarate + 3-Sulfinoalanine  (cytosol)

18. (R)-2-Hydroxyacid:NAD+ oxidoreductase, EC 1.1.1.272
   NADH + H+ + 3-Sulfopyruvate -> NAD + (S)-3-Sulfolactate  (cytosol)

19. L-Serine hydro-lyase (deaminating), EC 4.3.1.17
   L-Serine <-> H2O + Dehydroalanine  (cytosol)

20. O-Succinyl-L-homoserine succinate-lyase (adding cysteine), EC 2.5.1.48, 4.2.99.9
   H2O + O-Succinyl-L-homoserine -> NH3 + Succinate + H+ + 2-Oxobutyrate  (cytosol)

21. O-Acetyl-L-homoserine acetate-lyase (adding methanethiol), EC 2.5.1.49
   H2S2O3 + O-Acetyl-L-homoserine + trdrd -> Acetate + Sulfite + Homocysteine + trdox  (cytosol)

Subsystem: Cysteine and methionine metabolism